Multi-process regulation > circadian clock system > morning element regulation > activation factor (LWD)
Physcomitrium patens, MapMan bin assignment (PLAZA 5.0)

Identifier: 27.1.5.1
Parent bin: Multi-process regulation > circadian clock system > morning element regulation

Genes assigned to this bin (4):
- LOC112272807 (WD repeat-containing protein LWD1)
- LOC112272808 (WD repeat-containing protein LWD1)
- LOC112274048 (WD repeat-containing protein LWD1)
- LOC112274962 (WD repeat-containing protein LWD1)
